MapMan bin: amino acid metabolism > synthesis > aromatic aa > phenylalanine
Species: Physcomitrium patens
Database: MapMan bin assignment (MapMan 3, cosmoss V1.6)
Identifier: 13.1.6.3
Parent bin: amino acid metabolism > synthesis > aromatic aa
Child terms with annotated genes: amino acid metabolism > synthesis > aromatic aa > phenylalanine > arogenate dehydratase / prephenate dehydratase (4)

amino acid metabolism > synthesis > aromatic aa > phenylalanine > arogenate dehydratase / prephenate dehydratase (4):
- Pp1s17_86V6.1
- Pp1s20_358V6.1
- Pp1s68_169V6.1
- Pp1s84_76V6.1
